MapMan bin: Chromatin organisation > post-translational histone modification > histone lysine methylation > AOD group histone demethylase activities > lysine-specific demethylase (LDL3)
Species: Miscanthus sinensis
Database: MapMan bin assignment (PLAZA 5.0)
Identifier: 12.3.3.7.2
Parent bin: Chromatin organisation > post-translational histone modification > histone lysine methylation > AOD group histone demethylase activities

Genes assigned to this bin (1):
- Misin02G286900
